G6PC2: predicted functional interactions
Reactome functional interaction network. Organism: Homo sapiens.

- G6PC2 has a predicted functional interaction (classifier score) with G6PC3 (0.93).